Organism: Streptomyces formicae. Proteins placed by automatic annotation (unreviewed entries).

Sub-pathway: IMP from 5-formamido-1-(5-phospho-D-ribosyl)imidazole-4-carboxamide
Step 1 of 1: IMP cyclohydrolase (EC 3.5.4.10); phosphoribosylaminoimidazolecarboxamide formyltransferase (EC 2.1.2.3). Genes: purH (KY5_4905, A0A291QEP5)
  IMP + H2O = 5-formamido-1-(5-phospho-D-ribosyl)imidazole-4-carboxamide [RHEA:18445]
  (6R)-10-formyltetrahydrofolate + 5-amino-1-(5-phospho-beta-D-ribosyl)imidazole-4-carboxamide = 5-formamido-1-(5-phospho-D-ribosyl)imidazole-4-carboxamide + (6S)-5,6,7,8-tetrahydrofolate [RHEA:22192]

Sub-pathway: N(1)-(5-phospho-D-ribosyl)glycinamide from 5-phospho-alpha-D-ribose 1-diphosphate
Step 1 of 2: amidophosphoribosyltransferase (EC 2.4.2.14). Genes: purF (KY5_3887c, A0A291QBS5)
  5-phospho-beta-D-ribosylamine + L-glutamate + diphosphate = 5-phospho-alpha-D-ribose 1-diphosphate + L-glutamine + H2O [RHEA:14905]
Step 2 of 2: phosphoribosylamine--glycine ligase (EC 6.3.4.13). Genes: purD (KY5_3905c, A0A291QBS9)
  5-phospho-beta-D-ribosylamine + glycine + ATP = N(1)-(5-phospho-beta-D-ribosyl)glycinamide + ADP + phosphate + H(+) [RHEA:17453]

Sub-pathway: N(2)-formyl-N(1)-(5-phospho-D-ribosyl)glycinamide from N(1)-(5-phospho-D-ribosyl)glycinamide (10-formyl THF route)
Step 1 of 1: phosphoribosylglycinamide formyltransferase 1 (EC 2.1.2.2). Genes: purN (KY5_4904, A0A291QE76)
  N(1)-(5-phospho-beta-D-ribosyl)glycinamide + (6R)-10-formyltetrahydrofolate = N(2)-formyl-N(1)-(5-phospho-beta-D-ribosyl)glycinamide + (6S)-5,6,7,8-tetrahydrofolate + H(+) [RHEA:15053]

Sub-pathway: 5-amino-1-(5-phospho-D-ribosyl)imidazole from N(2)-formyl-N(1)-(5-phospho-D-ribosyl)glycinamide
Step 1 of 2: phosphoribosylformylglycinamidine synthase (EC 6.3.5.3). Genes: purL (KY5_3894c, A0A291QBA2), purS (KY5_3896c, A0A291QBR4)
  N(2)-formyl-N(1)-(5-phospho-beta-D-ribosyl)glycinamide + L-glutamine + ATP + H2O = 2-formamido-N(1)-(5-O-phospho-beta-D-ribosyl)acetamidine + L-glutamate + ADP + phosphate + H(+) [RHEA:17129]
Step 1 of 2: phosphoribosylformylglycinamidine synthase (EC 6.3.5.3); glutaminase (EC 3.5.1.2). Genes: purQ (KY5_3895c, A0A291QBR7)
  N(2)-formyl-N(1)-(5-phospho-beta-D-ribosyl)glycinamide + L-glutamine + ATP + H2O = 2-formamido-N(1)-(5-O-phospho-beta-D-ribosyl)acetamidine + L-glutamate + ADP + phosphate + H(+) [RHEA:17129]
  L-glutamine + H2O = L-glutamate + NH4(+) [RHEA:15889]
Step 2 of 2: phosphoribosylformylglycinamidine cyclo-ligase (EC 6.3.3.1). Genes: purM (KY5_3886c, A0A291QBQ2)
  2-formamido-N(1)-(5-O-phospho-beta-D-ribosyl)acetamidine + ATP = 5-amino-1-(5-phospho-beta-D-ribosyl)imidazole + ADP + phosphate + H(+) [RHEA:23032]

Sub-pathway: 5-amino-1-(5-phospho-D-ribosyl)imidazole-4-carboxylate from 5-amino-1-(5-phospho-D-ribosyl)imidazole (N5-CAIR route)
Step 1 of 2: 5-(carboxyamino)imidazole ribonucleotide synthase (EC 6.3.4.18). Genes: purK (KY5_3222c, A0A291Q8W7)
  5-amino-1-(5-phospho-beta-D-ribosyl)imidazole + hydrogencarbonate + ATP = 5-carboxyamino-1-(5-phospho-D-ribosyl)imidazole + ADP + phosphate + 2 H(+) [RHEA:19317]
Step 2 of 2: 5-(carboxyamino)imidazole ribonucleotide mutase (EC 5.4.99.18). Genes: purE (KY5_3221c, A0A291Q971)
  5-carboxyamino-1-(5-phospho-D-ribosyl)imidazole + H(+) = 5-amino-1-(5-phospho-D-ribosyl)imidazole-4-carboxylate [RHEA:13193]

Sub-pathway: 5-amino-1-(5-phospho-D-ribosyl)imidazole-4-carboxamide from 5-amino-1-(5-phospho-D-ribosyl)imidazole-4-carboxylate
Step 1 of 2: phosphoribosylaminoimidazolesuccinocarboxamide synthase (EC 6.3.2.6). Genes: purC (KY5_3902c, A0A291QAU1)
  5-amino-1-(5-phospho-D-ribosyl)imidazole-4-carboxylate + L-aspartate + ATP = (2S)-2-[5-amino-1-(5-phospho-beta-D-ribosyl)imidazole-4-carboxamido]succinate + ADP + phosphate + 2 H(+) [RHEA:22628]
Step 2 of 2: adenylosuccinate lyase (EC 4.3.2.2). Genes: KY5_0401 (A0A291Q115)
  (2S)-2-[5-amino-1-(5-phospho-beta-D-ribosyl)imidazole-4-carboxamido]succinate = 5-amino-1-(5-phospho-beta-D-ribosyl)imidazole-4-carboxamide + fumarate [RHEA:23920]
  N(6)-(1,2-dicarboxyethyl)-AMP = fumarate + AMP [RHEA:16853]

Sub-pathway: formate from 10-formyl-5,6,7,8-tetrahydrofolate
Step 1 of 1: formyltetrahydrofolate deformylase (EC 3.5.1.10). Genes: purU (KY5_3555c, A0A291QAR4)
  (6R)-10-formyltetrahydrofolate + H2O = (6S)-5,6,7,8-tetrahydrofolate + formate + H(+) [RHEA:19833]

Pathway: IMP biosynthesis via de novo pathway (purine metabolism) in Streptomyces formicae.
